Virion - Human immunodeficiency virus - Hippoglossus stenolepis (Pacific halibut)
KEGG pathway hsp03260
Organism: Hippoglossus stenolepis (Pacific halibut) (Eukaryotes > Animals > Fishes > other Teleostei)
Genes are placed on KEGG's reference pathway by orthology. The organism may not use every step.
Class: Genetic Information Processing > Information processing in viruses

[Genes]
* ccr2 (118113972): C-C chemokine receptor type 1 [K04180]
* 118118351: C-X-C chemokine receptor type 4 [K04189]
* 118120574: C-X-C chemokine receptor type 4 [K04189]
* cd4-2.2 (118113203): CD4-2 molecule, tandem duplicate 2 [K06454]
